Pathway: Butanoate metabolism - Azospirillum ramasamyi
KEGG pathway azm00650
Organism: Azospirillum ramasamyi (Prokaryotes > Bacteria > Alphaproteobacteria > Azospirillum)
Genes are placed on KEGG's reference pathway by orthology. The organism may not use every step.
Class: Metabolism > Carbohydrate metabolism

GABA (gamma-Aminobutyrate) shunt (module M00027, complete in this genome):
Step 1: L-Glutamate => 4-Aminobutanoate. L-Glutamate <=> 4-Aminobutanoate + CO2 (R00261, EC 4.1.1.15). Catalysed by glutamate decarboxylase: DM194_00995.
Step 2: 4-Aminobutanoate <=> Succinate semialdehyde. 4-Aminobutanoate + 2-Oxoglutarate <=> Succinate semialdehyde + L-Glutamate (R01648, EC 2.6.1.19). Catalysed by 4-aminobutyrate aminotransferase / (S)-3-amino-2-methylpropionate transaminase / 5-aminovalerate transaminase: gabT (DM194_17780). Alternatively: 4-Aminobutanoate + Pyruvate <=> Succinate semialdehyde + L-Alanine (R10178, EC 2.6.1.96). Catalysed by 4-aminobutyrate---pyruvate transaminase: DM194_10945.
Step 3: Succinate semialdehyde => Succinate. Succinate semialdehyde + NAD+ + H2O <=> Succinate + NADH + H+ (R00713, EC 1.2.1.16). Catalysed by succinate-semialdehyde dehydrogenase / glutarate-semialdehyde dehydrogenase: DM194_17785. Alternatively: Succinate semialdehyde + NADP+ + H2O <=> Succinate + NADPH + H+ (R00714, EC 1.2.1.16, 1.2.1.79). Catalysed by succinate-semialdehyde dehydrogenase / glutarate-semialdehyde dehydrogenase: DM194_17785.

Ketone body biosynthesis, acetyl-CoA => acetoacetate/3-hydroxybutyrate/acetone (module M00088, partly present):
Step 1: Acetyl-CoA <=> Acetoacetyl-CoA. 2 Acetyl-CoA <=> CoA + Acetoacetyl-CoA (R00238, EC 2.3.1.9). Catalysed by acetyl-CoA C-acetyltransferase: DM194_19325, DM194_17015, DM194_08800, DM194_14530.
Step 2: Acetoacetyl-CoA + Acetyl-CoA => (S)-3-Hydroxy-3-methylglutaryl-CoA. Reaction R01978. No gene is listed for this step.
Step 3: (S)-3-Hydroxy-3-methylglutaryl-CoA => Acetoacetate + Acetyl-CoA. (S)-3-Hydroxy-3-methylglutaryl-CoA <=> Acetyl-CoA + Acetoacetate (R01360, EC 4.1.3.4). Catalysed by hydroxymethylglutaryl-CoA lyase: DM194_14505.
Step 4: Acetoacetate <=> (R)-3-Hydroxybutanoate. (R)-3-Hydroxybutanoate + NAD+ <=> Acetoacetate + NADH + H+ (R01361, EC 1.1.1.30). Catalysed by 3-hydroxybutyrate dehydrogenase: DM194_21825, DM194_23920, DM194_14000.
Step 5: From the product of step 3: Acetoacetate => Acetone. Reaction R01366. No gene is listed for this step.

Further reactions:
- Acetoacetyl-CoA <=> Acetoacetate. Acetoacetyl-CoA + Acetate <=> Acetoacetate + Acetyl-CoA (R01359, EC 2.8.3.8). Catalysed by acetate CoA/acetoacetate CoA-transferase alpha subunit: DM194_23910; acetate CoA/acetoacetate CoA-transferase beta subunit: DM194_23915.
- Acetoacetate => Acetoacetyl-CoA. ATP + Acetoacetate + CoA <=> AMP + Diphosphate + Acetoacetyl-CoA (R01357, EC 6.2.1.16). Catalysed by acetoacetyl-CoA synthetase: DM194_04945.
- Succinate <=> Fumarate. Quinone + Succinate <=> Hydroquinone + Fumarate (R02164, EC 1.3.5.1). Catalysed by succinate dehydrogenase flavoprotein subunit: DM194_10795; succinate dehydrogenase iron-sulfur subunit: DM194_10790; succinate dehydrogenase cytochrome b subunit: sdhC (DM194_10805); succinate dehydrogenase membrane anchor subunit: sdhD (DM194_10800).
- Pyruvate => Acetyl-CoA. Acetyl-CoA + Formate <=> CoA + Pyruvate (R00212, EC 2.3.1.54). Catalysed by formate C-acetyltransferase: DM194_17480.
- Pyruvate => (S)-2-Acetolactate. (S)-2-Acetolactate + CO2 <=> 2 Pyruvate (R00226, EC 2.2.1.6). Catalysed by acetolactate synthase I/II/III large subunit: DM194_08165, DM194_18435; acetolactate synthase I/III small subunit: DM194_08160.
- (R)-Acetoin <=> (R,R)-Butane-2,3-diol. (R,R)-Butane-2,3-diol + NAD+ <=> (R)-Acetoin + NADH + H+ (R02946, EC 1.1.1.4). Catalysed by meso-butanediol dehydrogenase / (S,S)-butanediol dehydrogenase / diacetyl reductase: DM194_02690.
- Diacetyl => (R)-Acetoin. (R)-Acetoin + NAD+ <=> Diacetyl + NADH + H+ (R02855, EC 1.1.1.303). Catalysed by meso-butanediol dehydrogenase / (S,S)-butanediol dehydrogenase / diacetyl reductase: DM194_02690.
- Diacetyl => (S)-Acetoin. Diacetyl + NADH + H+ <=> (S)-Acetoin + NAD+ (R09078, EC 1.1.1.304). Catalysed by meso-butanediol dehydrogenase / (S,S)-butanediol dehydrogenase / diacetyl reductase: DM194_02690.
- (S)-Acetoin <=> (S,S)-Butane-2,3-diol. (S,S)-Butane-2,3-diol + NAD+ <=> (S)-Acetoin + NADH + H+ (R03707, EC 1.1.1.76). Catalysed by meso-butanediol dehydrogenase / (S,S)-butanediol dehydrogenase / diacetyl reductase: DM194_02690.
- Pyruvate => Acetyl-CoA. 2 Reduced ferredoxin + Acetyl-CoA + CO2 + 2 H+ <=> 2 Oxidized ferredoxin + Pyruvate + CoA (R01196, EC 1.2.7.1). Catalysed by pyruvate-ferredoxin/flavodoxin oxidoreductase: nifJ (DM194_17500).
- Butanal => Butanoyl-CoA. Butanal + CoA + NAD+ <=> Butanoyl-CoA + NADH + H+ (R01172, EC 1.2.1.10). Catalysed by acetaldehyde dehydrogenase / alcohol dehydrogenase: DM194_21235.
- Butanoyl-CoA => Crotonoyl-CoA. Butanoyl-CoA + FAD <=> FADH2 + Crotonoyl-CoA (R01175, EC 1.3.8.1). Catalysed by butyryl-CoA dehydrogenase: DM194_14525.
- Butanoyl-CoA <=> Butanoic acid. Butanoyl-CoA + Acetate <=> Butanoic acid + Acetyl-CoA (R01179, EC 2.8.3.8). Catalysed by acetate CoA/acetoacetate CoA-transferase alpha subunit: DM194_23910; acetate CoA/acetoacetate CoA-transferase beta subunit: DM194_23915.
- Crotonoyl-CoA <=> (S)-3-Hydroxybutanoyl-CoA. (S)-3-Hydroxybutanoyl-CoA <=> Crotonoyl-CoA + H2O (R03026, EC 4.2.1.150, 4.2.1.17). Catalysed by enoyl-CoA hydratase: DM194_12455; short-chain-enoyl-CoA hydratase: DM194_26825.
- (S)-3-Hydroxybutanoyl-CoA <=> Acetoacetyl-CoA. (S)-3-Hydroxybutanoyl-CoA + NAD+ <=> Acetoacetyl-CoA + NADH + H+ (R01975, EC 1.1.1.35). Catalysed by 3-hydroxyacyl-CoA dehydrogenase: DM194_18540, DM194_17705, DM194_13945.
- (S)-3-Hydroxybutanoyl-CoA <=> Acetoacetyl-CoA. (S)-3-Hydroxybutanoyl-CoA + NADP+ <=> Acetoacetyl-CoA + NADPH + H+ (R01976, EC 1.1.1.157). Catalysed by 3-hydroxybutyryl-CoA dehydrogenase: DM194_24920, DM194_14010, DM194_25930, paaC (DM194_22900).
- (R)-3-Hydroxybutanoyl-CoA <=> Acetoacetyl-CoA. (R)-3-Hydroxybutanoyl-CoA + NADP+ <=> Acetoacetyl-CoA + NADPH + H+ (R01977, EC 1.1.1.36). Catalysed by acetoacetyl-CoA reductase: DM194_08795.
- (R)-3-Hydroxybutanoyl-CoA <=> Crotonoyl-CoA. (R)-3-Hydroxybutanoyl-CoA <=> Crotonoyl-CoA + H2O (R03027, EC 4.2.1.55). Catalysed by 3-hydroxybutyryl-CoA dehydratase: DM194_01805.
- (R)-3-Hydroxybutanoyl-CoA <=> Poly-beta-hydroxybutyrate. n (R)-3-Hydroxybutanoyl-CoA <=> Poly-beta-hydroxybutyrate + n CoA (R04254, EC 2.3.1.304). Catalysed by poly[(R)-3-hydroxyalkanoate] polymerase subunit PhaC: DM194_08805, DM194_15785.
- Poly-beta-hydroxybutyrate <=> (R)-3-((R)-3-Hydroxybutanoyloxy)butanoate. Poly-beta-hydroxybutyrate + H2O <=> Poly[(R)-3-hydroxybutanoate]x + (R)-3-((R)-3-Hydroxybutanoyloxy)butanoate (R05118, EC 3.1.1.75). Catalysed by poly(3-hydroxybutyrate) depolymerase: DM194_22660.
- Maleic acid <=> Fumarate (R01087, EC 5.2.1.1). Catalysed by maleate isomerase: DM194_21880, DM194_21945, DM194_20085, DM194_20735, DM194_18750.
- 2-Hydroxyglutarate <=> 2-Hydroxyglutaryl-CoA. Acetyl-CoA + 2-Hydroxyglutarate <=> Acetate + 2-Hydroxyglutaryl-CoA (R04000, EC 2.8.3.12). Catalysed by glutaconate CoA-transferase, subunit A: DM194_14300; glutaconate CoA-transferase, subunit B: DM194_14295.
- Succinyl-CoA <=> Succinate. Succinyl-CoA + Acetate <=> Acetyl-CoA + Succinate (R10343, EC 2.8.3.18). Catalysed by succinyl-CoA:acetate CoA-transferase: DM194_22700.
- meso-2,3-Butanediol <=> (R)-Acetoin. meso-2,3-Butanediol + NAD+ <=> (R)-Acetoin + NADH + H+ (R10505, EC 1.1.1.-). Catalysed by meso-butanediol dehydrogenase / (S,S)-butanediol dehydrogenase / diacetyl reductase: DM194_02690.

Modules complete in this genome:
- GABA (gamma-Aminobutyrate) shunt (M00027)
